Organism: Jeotgalibacillus salarius. Proteins placed by automatic annotation (unreviewed entries).

Sub-pathway: (R)-pantoate from 3-methyl-2-oxobutanoate
Step 1 of 2: 3-methyl-2-oxobutanoate hydroxymethyltransferase (EC 2.1.2.11). Genes: panB (E2626_04420, A0A4Y8LM62)
  (6R)-5,10-methylene-5,6,7,8-tetrahydrofolate + 3-methyl-2-oxobutanoate + H2O = 2-dehydropantoate + (6S)-5,6,7,8-tetrahydrofolate [RHEA:11824]
Step 2 of 2: 2-dehydropantoate 2-reductase (EC 1.1.1.169). Genes: E2626_12215 (A0A4Y8LD72), E2626_05630 (A0A4Y8LIN1)
  (R)-pantoate + NADP(+) = 2-dehydropantoate + NADPH + H(+) [RHEA:16233]

Sub-pathway: beta-alanine from L-aspartate
Step 1 of 1: aspartate 1-decarboxylase (EC 4.1.1.11). Genes: panD (E2626_04410, A0A4Y8LNP9)
  L-aspartate + H(+) = beta-alanine + CO2 [RHEA:19497]

Sub-pathway: (R)-pantothenate from (R)-pantoate and beta-alanine
Step 1 of 1: pantoate--beta-alanine ligase (AMP-forming) (EC 6.3.2.1). Genes: panC (E2626_04415, A0A4Y8LKG8)
  (R)-pantoate + beta-alanine + ATP = (R)-pantothenate + AMP + diphosphate + H(+) [RHEA:10912]

Pathway: (R)-pantothenate biosynthesis (cofactor biosynthesis) in Jeotgalibacillus salarius.
